# Monobactam biosynthesis - Mergibacter septicus
KEGG pathway msep00261
Organism: Mergibacter septicus (Prokaryotes > Bacteria > other Gammaproteobacteria > Mergibacter)
The steps and any description are KEGG's general ones. This genome's genes are matched to them by orthology.
Only part of this genome's gene assignments is listed here.
Class: Metabolism > Biosynthesis of other secondary metabolites

Monobactams are beta-lactam antibiotics containing a monocyclic beta-lactam nucleus, which is structurally different from penicillin and cephalosporin core structures with another fused ring. This diagram shows biosynthesis of nocardicin A, a naturally occurring monobactam, via the pentapeptide formed by condensation of L-4-hydroxyphenylglycine (L-pHPG), L-arginine and L-serine. Other naturally occurring monobactams are also shown but the biosynthetic pathway is not yet fully characterized. Sulfazecin and other 3-aminomonobactamic acid derivatives are derived from serine or threonine, and tabtoxinine-beta-lactam is a phytotoxin. Aztreonam, a synthetic monobactam originally isolated as SQ 26,180 from Chromobacterium violaceum, is the first clinically used monobactam.

## Reactions
L-Aspartate => 4-Phospho-L-aspartate. ATP + L-Aspartate <=> ADP + 4-Phospho-L-aspartate (R00480, EC 2.7.2.4). Catalysed by aspartate kinase: CEP49_01890; bifunctional aspartokinase / homoserine dehydrogenase 1: CEP49_07195; bifunctional aspartokinase / homoserine dehydrogenase 2: metL (CEP49_03220).
Pyruvate + L-Aspartate 4-semialdehyde => (2S,4S)-4-Hydroxy-2,3,4,5-tetrahydrodipicolinate. L-Aspartate 4-semialdehyde + Pyruvate <=> (2S,4S)-4-Hydroxy-2,3,4,5-tetrahydrodipicolinate + H2O (R10147, EC 4.3.3.7). Catalysed by 4-hydroxy-tetrahydrodipicolinate synthase: CEP49_06550.
(2S,4S)-4-Hydroxy-2,3,4,5-tetrahydrodipicolinate => 2,3,4,5-Tetrahydrodipicolinate. 2,3,4,5-Tetrahydrodipicolinate + NAD+ + H2O <=> (2S,4S)-4-Hydroxy-2,3,4,5-tetrahydrodipicolinate + NADH + H+ (R04198, EC 1.17.1.8). Catalysed by 4-hydroxy-tetrahydrodipicolinate reductase: CEP49_03635.
(2S,4S)-4-Hydroxy-2,3,4,5-tetrahydrodipicolinate => 2,3,4,5-Tetrahydrodipicolinate. 2,3,4,5-Tetrahydrodipicolinate + NADP+ + H2O <=> (2S,4S)-4-Hydroxy-2,3,4,5-tetrahydrodipicolinate + NADPH + H+ (R04199, EC 1.17.1.8). Catalysed by 4-hydroxy-tetrahydrodipicolinate reductase: CEP49_03635.

## Other genes on the map
asd (CEP49_03995): aspartate-semialdehyde dehydrogenase [K00133; EC 1.2.1.11]
